Lipid metabolism > glycerolipid biosynthesis > phosphatidylethanolamine
Saccharum spontaneum, MapMan bin assignment (PLAZA 5.0)

Identifier: 5.2.4
Parent bin: Lipid metabolism > glycerolipid biosynthesis
Child terms with annotated genes: Lipid metabolism > glycerolipid biosynthesis > phosphatidylethanolamine > CDP-ethanolamine pathway (25); Lipid metabolism > glycerolipid biosynthesis > phosphatidylethanolamine > extramitochondrial phosphatidylserine decarboxylation pathway (3); Lipid metabolism > glycerolipid biosynthesis > phosphatidylethanolamine > mitochondrial phosphatidylserine decarboxylation pathway (18); Lipid metabolism > glycerolipid biosynthesis > phosphatidylethanolamine > lyso-phosphatidylethanolamine acyltransferase (LPEAT) (12)

Lipid metabolism > glycerolipid biosynthesis > phosphatidylethanolamine > CDP-ethanolamine pathway (25):
Sspon.04G0020130-1A, Sspon.05G0020790-4D, Sspon.02G0013980-2C, Sspon.06G0008950-3C, Sspon.06G0008950-2B, Sspon.05G0020790-1A, Sspon.04G0010630-2B, Sspon.04G0020130-3D, Sspon.06G0008950-4D, Sspon.03G0038110-1C, Sspon.05G0020790-2B, Sspon.04G0010630-1P, Sspon.02G0013980-3D, Sspon.04G0020130-2C, Sspon.04G0010630-3P, Sspon.05G0020790-1P, Sspon.06G0008950-1A, Sspon.08G0012230-4D, Sspon.08G0012230-2B, Sspon.02G0013980-1A, Sspon.05G0020790-3C, Sspon.08G0012230-3C, Sspon.04G0010630-3C, Sspon.04G0010630-4D, Sspon.04G0032740-1C

Lipid metabolism > glycerolipid biosynthesis > phosphatidylethanolamine > extramitochondrial phosphatidylserine decarboxylation pathway (3):
Sspon.03G0037960-1P Sspon.03G0037960-1C Sspon.03G0037960-2D

Lipid metabolism > glycerolipid biosynthesis > phosphatidylethanolamine > mitochondrial phosphatidylserine decarboxylation pathway (18):
Sspon.01G0016690-1A, Sspon.01G0016690-2B, Sspon.01G0016690-3C, Sspon.01G0016690-4D, Sspon.01G0032310-1A, Sspon.01G0032310-2B, Sspon.01G0032310-3D, Sspon.01G0057220-1D, Sspon.02G0011760-1A, Sspon.02G0011760-2C, Sspon.02G0011770-2B, Sspon.02G0052040-1C, Sspon.02G0052040-2D, Sspon.02G0058810-1D, Sspon.04G0004820-1A, Sspon.04G0031510-1C, Sspon.04G0031510-2D, Sspon.05G0037030-1D

Lipid metabolism > glycerolipid biosynthesis > phosphatidylethanolamine > lyso-phosphatidylethanolamine acyltransferase (LPEAT) (12):
Sspon.03G0015490-1A, Sspon.03G0015490-1T, Sspon.03G0015490-2B, Sspon.07G0009800-1A, Sspon.07G0009800-2B, Sspon.07G0009820-1A, Sspon.07G0009820-2D, Sspon.07G0031630-1C, Sspon.08G0017510-1B, Sspon.08G0017510-1P, Sspon.08G0017510-3D, Sspon.08G0024830-1C
